Organism: Sequoiadendron giganteum
Source: MapMan bin assignment (PLAZA 5.0)

Genes assigned to this bin (1):
- SEGI_22650

MapMan bin: Cellular respiration > oxidative phosphorylation > NADH dehydrogenase complex > assembly > assembly factor (CIAF1)
Identifier: 2.4.1.5.1
Parent bin: Cellular respiration > oxidative phosphorylation > NADH dehydrogenase complex > assembly
